Pathway: Nucleotide excision repair - Orbus mooreae
KEGG pathway omo03420
Organism: Orbus mooreae (Prokaryotes > Bacteria > other Gammaproteobacteria > Orbus)
The steps and any description are KEGG's general ones. This genome's genes are matched to them by orthology.
Class: Genetic Information Processing > Replication and repair

Nucleotide excision repair (NER) is a mechanism to recognize and repair bulky DNA damage caused by compounds, environmental carcinogens, and exposure to UV-light. In humans hereditary defects in the NER pathway are linked to at least three diseases: xeroderma pigmentosum (XP), Cockayne syndrome (CS), and trichothiodystrophy (TTD). The repair of damaged DNA involves at least 30 polypeptides within two different sub-pathways of NER known as transcription-coupled repair (TCR-NER) and global genome repair (GGR-NER). TCR refers to the expedited repair of lesions located in the actively transcribed strand of genes by RNA polymerase II (RNAP II). In GGR-NER the first step of damage recognition involves XPC-hHR23B complex together with XPE complex (in prokaryotes, uvrAB complex). The following steps of GGR-NER and TCR-NER are similar.

Genes
* mfd (RHO11_02235): (GenBank) transcription-repair coupling factor [K03723; EC 5.6.2.4]
* uvrA (RHO11_12890): (GenBank) excinuclease ABC subunit UvrA [K03701]
* uvrB (RHO11_05780): (GenBank) excinuclease ABC subunit UvrB [K03702]
* uvrC (RHO11_03185): (GenBank) excinuclease ABC subunit UvrC [K03703]
* uvrD (RHO11_02835): (GenBank) DNA helicase II [K03657; EC 5.6.2.4]
* polA (RHO11_08995): (GenBank) DNA polymerase I [K02335; EC 2.7.7.7]
* ligA (RHO11_00390): (GenBank) NAD-dependent DNA ligase LigA [K01972; EC 6.5.1.2]
